CDP-diacylglycerol biosynthesis in Lacimicrobium alkaliphilum

Class: Phospholipid metabolism. Proteins placed by automatic annotation (unreviewed entries).

Sub-pathway: CDP-diacylglycerol from sn-glycerol 3-phosphate
Step 1 of 3: glycerol-3-phosphate 1-O-acyltransferase (EC 2.3.1.15). Genes: plsB (AT746_18675, A0A0U2PLK9)
  sn-glycerol 3-phosphate + an acyl-CoA = a 1-acyl-sn-glycero-3-phosphate + CoA [RHEA:15325]
Step 2 of 3: 1-acylglycerol-3-phosphate O-acyltransferase (EC 2.3.1.51). Genes: AT746_01470 (A0A0U2ZD96)
  a 1-acyl-sn-glycero-3-phosphate + an acyl-CoA = a 1,2-diacyl-sn-glycero-3-phosphate + CoA [RHEA:19709]
Step 3 of 3: phosphatidate cytidylyltransferase (EC 2.7.7.41). Genes: AT746_05395 (A0A0U3B7Z0)
  a 1,2-diacyl-sn-glycero-3-phosphate + CTP + H(+) = a CDP-1,2-diacyl-sn-glycerol + diphosphate [RHEA:16229]
